Myo-inositol biosynthesis in Puccinia graminis f. sp. tritici

Class: Polyol metabolism. Proteins placed by automatic annotation (unreviewed entries).

Sub-pathway: myo-inositol from D-glucose 6-phosphate
Step 1 of 2: inositol-3-phosphate synthase (EC 5.5.1.4). Genes: INO1_3 (PGT21_030399, A0A5B0MQK9), INO1_2 (PGT21_028983, A0A5B0SBR3)
  D-glucose 6-phosphate = 1D-myo-inositol 3-phosphate [RHEA:10716]
Step 2 of 2: inositol-phosphate phosphatase (EC 3.1.3.25). Genes: PGT21_002045 (A0A5B0MMR3), PGT21_002205 (A0A5B0SHU6)
  a myo-inositol phosphate + H2O = myo-inositol + phosphate [RHEA:24056]
